Glycine, serine and threonine metabolism in Saccharomyces cerevisiae S288C
Subsystem of ecYeastGEM_batch (ecModels, model), a genome-scale metabolic model of Saccharomyces cerevisiae S288C. It holds 67 reactions and 36 genes.

1. 4-hydroxy-L-threonine synthase (No1) (r_0069No1)
   4-(phosphonooxy)-L-threonine + H2O + 7.9365e-05 prot_P16120 → 4-hydroxy-L-threonine + phosphate  (cytoplasm)
   Genes: THR4 [YCR053W]

2. alanine glyoxylate aminotransferase (No1) (r_0156No1)
   glyoxylate + L-alanine + 2.1204e-06 prot_P43567 → L-glycine + pyruvate  (cytoplasm)
   Genes: AGX1 [YFL030W]

3. glycine hydroxymethyltransferase (reversible) (No1) (r_0502_REVNo1)
   5,10-methylenetetrahydrofolate + H2O + L-glycine + 1.7581e-05 prot_P37291 → L-serine + THF  (cytoplasm)
   Genes: SHM2 [YLR058C]

4. cystathionine beta-synthase (No1) (r_0309No1)
   L-homocysteine + L-serine + 1.292e-05 prot_P32582 → H2O + L-cystathionine  (cytoplasm)
   Genes: CYS4 [YGR155W]

5. cystathionine g-lyase (No1) (r_0310No1)
   H2O + L-cystathionine + 0.00015347 prot_P31373 → 2-oxobutanoate + ammonium + L-cysteine  (cytoplasm)
   Genes: CYS3 [YAL012W]

6. O-succinylhomoserine lyase (L-cysteine) (arm) (arm_r_0815)
   L-cysteine + O-succinyl-L-homoserine → pmet_r_0815  (cytoplasm)
   Genes: HSU1 [YLL058W] or YML082W or CYS3 [YAL012W]

7. O-succinylhomoserine lyase (L-cysteine) (No1) (r_0815No1)
   pmet_r_0815 + 2.2957e-06 prot_Q12198 → H+ + L-cystathionine + succinate  (cytoplasm)
   Genes: HSU1 [YLL058W]

8. O-succinylhomoserine lyase (L-cysteine) (reversible) (arm) (arm_r_0815_REV)
   H+ + L-cystathionine + succinate → pmet_r_0815_REV  (cytoplasm)
   Genes: HSU1 [YLL058W] or YML082W or CYS3 [YAL012W]

9. O-succinylhomoserine lyase (L-cysteine) (reversible) (No1) (r_0815_REVNo1)
   2.2957e-06 prot_Q12198 + pmet_r_0815_REV → L-cysteine + O-succinyl-L-homoserine  (cytoplasm)
   Genes: HSU1 [YLL058W]

10. O-succinylhomoserine lyase (L-cysteine) (reversible) (No2) (r_0815_REVNo2)
   2.2957e-06 prot_Q04533 + pmet_r_0815_REV → L-cysteine + O-succinyl-L-homoserine  (cytoplasm)
   Genes: YML082W

11. O-succinylhomoserine lyase (L-cysteine) (reversible) (No3) (r_0815_REVNo3)
   0.00015347 prot_P31373 + pmet_r_0815_REV → L-cysteine + O-succinyl-L-homoserine  (cytoplasm)
   Genes: CYS3 [YAL012W]

12. O-succinylhomoserine lyase (L-cysteine) (No2) (r_0815No2)
   pmet_r_0815 + 2.2957e-06 prot_Q04533 → H+ + L-cystathionine + succinate  (cytoplasm)
   Genes: YML082W

13. O-succinylhomoserine lyase (L-cysteine) (No3) (r_0815No3)
   0.0018519 prot_P31373 + pmet_r_0815 → H+ + L-cystathionine + succinate  (cytoplasm)
   Genes: CYS3 [YAL012W]

14. glycine hydroxymethyltransferase (No1) (r_0502No1)
   L-serine + THF + 1.8519e-05 prot_P37291 → 5,10-methylenetetrahydrofolate + H2O + L-glycine  (cytoplasm)
   Genes: SHM2 [YLR058C]

15. L-serine deaminase (No1) (r_0689No1)
   L-serine + 6.9444e-05 prot_P25379 → ammonium + pyruvate  (cytoplasm)
   Genes: CHA1 [YCL064C]

16. L-serine dehydrogenase (No1) (r_0690No1)
   L-serine + NADP(+) + 2.5253e-05 prot_Q05016 → H+ + L-alpha-formylglycine + NADPH  (cytoplasm)
   Genes: ORA1 [YMR226C]

17. tryptophan synthase (indoleglycerol phosphate) (No1) (r_1055No1)
   1-C-(indol-3-yl)glycerol 3-phosphate + L-serine + 3.58076e-07 prot_P00931 → glyceraldehyde 3-phosphate + H2O + L-tryptophan  (cytoplasm)
   Genes: TRP5 [YGL026C]

18. aspartate kinase (No1) (r_0215No1)
   ATP + L-aspartate + 1.2237e-06 prot_P10869 → 4-phospho-L-aspartate + ADP  (cytoplasm)
   Genes: HOM3 [YER052C]

19. aspartate-semialdehyde dehydrogenase (No1) (r_0219No1)
   4-phospho-L-aspartate + H+ + NADPH + 1.4635e-06 prot_P13663 → L-aspartate 4-semialdehyde + NADP(+) + phosphate  (cytoplasm)
   Genes: HOM2 [YDR158W]

20. homoserine dehydrogenase (NADH) (No1) (r_0546No1)
   H+ + L-aspartate 4-semialdehyde + NADH + 1.2302e-05 prot_P31116 → L-homoserine + NAD  (cytoplasm)
   Genes: HOM6 [YJR139C]

21. homoserine kinase (No1) (r_0548No1)
   ATP + L-homoserine + 6.8083e-06 prot_P17423 → ADP + H+ + O-phospho-L-homoserine  (cytoplasm)
   Genes: THR1 [YHR025W]

22. threonine synthase (No1) (r_1041No1)
   H2O + O-phospho-L-homoserine + 6.8083e-08 prot_P16120 → L-threonine + phosphate  (cytoplasm)
   Genes: THR4 [YCR053W]

23. L-threonine deaminase (No1) (r_0692No1)
   L-threonine + 2.6455e-05 prot_P25379 → 2-oxobutanoate + ammonium  (cytoplasm)
   Genes: CHA1 [YCL064C]

24. threonine aldolase (No1) (r_1040No1)
   L-threonine + 6.4599e-06 prot_P37303 → acetaldehyde + L-glycine  (cytoplasm)
   Genes: GLY1 [YEL046C]

25. homoserine dehydrogenase (NADP) (No1) (r_0547No1)
   H+ + L-aspartate 4-semialdehyde + NADPH + 1.2302e-05 prot_P31116 → L-homoserine + NADP(+)  (cytoplasm)
   Genes: HOM6 [YJR139C]

26. L-allo-threonine dehydrogenase (No1) (r_0676No1)
   L-allothreonine + NADP(+) + 5.2609e-06 prot_Q05016 → H+ + L-2-amino-3-oxobutanoate + NADPH  (cytoplasm)
   Genes: ORA1 [YMR226C]

27. L-allo-threonine dehydrogenase (reversible) (No1) (r_0676_REVNo1)
   H+ + L-2-amino-3-oxobutanoate + NADPH + 5.2609e-06 prot_Q05016 → L-allothreonine + NADP(+)  (cytoplasm)
   Genes: ORA1 [YMR226C]

28. L-allo-threonine aldolase (No1) (r_0675No1)
   L-allothreonine + 6.4599e-06 prot_P37303 → acetaldehyde + L-glycine  (cytoplasm)
   Genes: GLY1 [YEL046C]

29. L-threonine deaminase (No1) (r_0693No1)
   L-threonine [mitochondrion] + 9.6787e-07 prot_P00927 [cytoplasm] → 2-oxobutanoate [mitochondrion] + ammonium [mitochondrion]
   Genes: ILV1 [YER086W]

30. pyruvate dehydrogenase (No1) (r_0961No1)
   CoA [mitochondrion] + NAD [mitochondrion] + pyruvate [mitochondrion] + 3.9739e-06 prot_P09624 [cytoplasm] + 3.9739e-06 prot_P12695 [cytoplasm] + 3.9739e-06 prot_P16387 [cytoplasm] + 3.9739e-06 prot_P16451 [cytoplasm] + 3.9739e-06 prot_P32473 [cytoplasm] → acetyl-CoA [mitochondrion] + CO2 [mitochondrion] + NADH [mitochondrion]
   Genes: PDB1 [YBR221C] and PDA1 [YER178W] and LPD1 [YFL018C] and PDX1 [YGR193C] and LAT1 [YNL071W]

31. tetrahydrofolate aminomethyltransferase (No1) (r_1030No1)
   5,10-methenyl-THF [mitochondrion] + H2O [mitochondrion] + 1.6898e-07 prot_P09624 [cytoplasm] + 1.6898e-07 prot_P39726 [cytoplasm] + 1.6898e-07 prot_P48015 [cytoplasm] + 1.6898e-07 prot_P49095 [cytoplasm] → 5-formyltetrahydrofolic acid [mitochondrion] + H+ [mitochondrion]
   Genes: GCV3 [YAL044C] and GCV1 [YDR019C] and LPD1 [YFL018C] and GCV2 [YMR189W]

32. sedoheptulose bisphosphatase (No1) (r_2126No1)
   H2O + sedoheptulose 1,7-bisphosphate + 6.6138e-05 prot_P36136 → phosphate + sedoheptulose 7-phosphate  (cytoplasm)
   Genes: SHB17 [YKR043C]

33. PS synthase (1-16:0, 2-16:1), ER membrane (No1) (r_2446No1)
   CDP-diacylglycerol (1-16:0, 2-16:1) [endoplasmic reticulum membrane] + L-serine [endoplasmic reticulum membrane] + 8.547e-07 prot_P08456 [cytoplasm] → 2 H+ [endoplasmic reticulum membrane] + CMP [endoplasmic reticulum membrane] + phosphatidyl-L-serine (1-16:0, 2-16:1) [endoplasmic reticulum membrane]
   Genes: CHO1 [YER026C]

34. PS synthase (1-16:1, 2-16:1), ER membrane (No1) (r_2447No1)
   CDP-diacylglycerol (1-16:1, 2-16:1) [endoplasmic reticulum membrane] + L-serine [endoplasmic reticulum membrane] + 8.547e-07 prot_P08456 [cytoplasm] → 2 H+ [endoplasmic reticulum membrane] + CMP [endoplasmic reticulum membrane] + phosphatidyl-L-serine (1-16:1, 2-16:1) [endoplasmic reticulum membrane]
   Genes: CHO1 [YER026C]

35. PS synthase (1-18:0, 2-16:1), ER membrane (No1) (r_2448No1)
   CDP-diacylglycerol (1-18:0, 2-16:1) [endoplasmic reticulum membrane] + L-serine [endoplasmic reticulum membrane] + 8.547e-07 prot_P08456 [cytoplasm] → 2 H+ [endoplasmic reticulum membrane] + CMP [endoplasmic reticulum membrane] + phosphatidyl-L-serine (1-18:0, 2-16:1) [endoplasmic reticulum membrane]
   Genes: CHO1 [YER026C]

36. PS synthase (1-18:1, 2-16:1), ER membrane (No1) (r_2449No1)
   CDP-diacylglycerol (1-18:1, 2-16:1) [endoplasmic reticulum membrane] + L-serine [endoplasmic reticulum membrane] + 8.547e-07 prot_P08456 [cytoplasm] → 2 H+ [endoplasmic reticulum membrane] + CMP [endoplasmic reticulum membrane] + phosphatidyl-L-serine (1-18:1, 2-16:1) [endoplasmic reticulum membrane]
   Genes: CHO1 [YER026C]

37. PS synthase (1-16:0, 2-18:1), ER membrane (No1) (r_2450No1)
   CDP-diacylglycerol (1-16:0, 2-18:1) [endoplasmic reticulum membrane] + L-serine [endoplasmic reticulum membrane] + 8.547e-07 prot_P08456 [cytoplasm] → 2 H+ [endoplasmic reticulum membrane] + CMP [endoplasmic reticulum membrane] + phosphatidyl-L-serine (1-16:0, 2-18:1) [endoplasmic reticulum membrane]
   Genes: CHO1 [YER026C]

38. PS synthase (1-16:1, 2-18:1), ER membrane (No1) (r_2451No1)
   CDP-diacylglycerol (1-16:1, 2-18:1) [endoplasmic reticulum membrane] + L-serine [endoplasmic reticulum membrane] + 8.547e-07 prot_P08456 [cytoplasm] → 2 H+ [endoplasmic reticulum membrane] + CMP [endoplasmic reticulum membrane] + phosphatidyl-L-serine (1-16:1, 2-18:1) [endoplasmic reticulum membrane]
   Genes: CHO1 [YER026C]

39. PS synthase (1-18:0, 2-18:1), ER membrane (No1) (r_2452No1)
   CDP-diacylglycerol (1-18:0, 2-18:1) [endoplasmic reticulum membrane] + L-serine [endoplasmic reticulum membrane] + 8.547e-07 prot_P08456 [cytoplasm] → 2 H+ [endoplasmic reticulum membrane] + CMP [endoplasmic reticulum membrane] + phosphatidyl-L-serine (1-18:0, 2-18:1) [endoplasmic reticulum membrane]
   Genes: CHO1 [YER026C]

40. PS synthase (1-18:1, 2-18:1), ER membrane (No1) (r_2453No1)
   CDP-diacylglycerol (1-18:1, 2-18:1) [endoplasmic reticulum membrane] + L-serine [endoplasmic reticulum membrane] + 8.547e-07 prot_P08456 [cytoplasm] → 2 H+ [endoplasmic reticulum membrane] + CMP [endoplasmic reticulum membrane] + phosphatidyl-L-serine (1-18:1, 2-18:1) [endoplasmic reticulum membrane]
   Genes: CHO1 [YER026C]

41. 5-aminolevulinate synthase (No1) (r_0081No1)
   H+ [mitochondrion] + L-glycine [mitochondrion] + succinyl-CoA [mitochondrion] + 0.00042215 prot_P09950 [cytoplasm] → 5-aminolevulinate [mitochondrion] + CO2 [mitochondrion] + CoA [mitochondrion]
   Genes: HEM1 [YDR232W]

42. diphosphoglyceromutase (No1) (r_0356No1)
   1,3-bisphospho-D-glycerate + 4.8225e-07 prot_P00950 → 2,3-bisphospho-D-glyceric acid + H+  (cytoplasm)
   Genes: GPM1 [YKL152C]

43. diphosphoglyceromutase (reversible) (No1) (r_0356_REVNo1)
   2,3-bisphospho-D-glyceric acid + H+ + 4.8225e-07 prot_P00950 → 1,3-bisphospho-D-glycerate  (cytoplasm)
   Genes: GPM1 [YKL152C]

44. glycine cleavage system (No1) (r_0501No1)
   L-glycine [mitochondrion] + NAD [mitochondrion] + THF [mitochondrion] + 1.6898e-07 prot_P09624 [cytoplasm] + 1.6898e-07 prot_P39726 [cytoplasm] + 1.6898e-07 prot_P48015 [cytoplasm] + 1.6898e-07 prot_P49095 [cytoplasm] → 5,10-methylenetetrahydrofolate [mitochondrion] + ammonium [mitochondrion] + CO2 [mitochondrion] + NADH [mitochondrion]
   Genes: GCV3 [YAL044C] and GCV1 [YDR019C] and LPD1 [YFL018C] and GCV2 [YMR189W]

45. glycine hydroxymethyltransferase (reversible) (No1) (r_0503_REVNo1)
   5,10-methylenetetrahydrofolate [mitochondrion] + H2O [mitochondrion] + L-glycine [mitochondrion] + 1.7581e-05 prot_P37292 [cytoplasm] → L-serine [mitochondrion] + THF [mitochondrion]
   Genes: SHM1 [YBR263W]

46. glycine hydroxymethyltransferase (No1) (r_0503No1)
   L-serine [mitochondrion] + THF [mitochondrion] + 1.8519e-05 prot_P37292 [cytoplasm] → 5,10-methylenetetrahydrofolate [mitochondrion] + H2O [mitochondrion] + L-glycine [mitochondrion]
   Genes: SHM1 [YBR263W]

47. glycine-cleavage complex (lipoamide) (No1) (r_0504No1)
   H+ [mitochondrion] + L-glycine [mitochondrion] + lipoamide [mitochondrion] + 4.2801e-07 prot_P09624 [cytoplasm] + 4.2801e-07 prot_P39726 [cytoplasm] + 4.2801e-07 prot_P48015 [cytoplasm] + 4.2801e-07 prot_P49095 [cytoplasm] → CO2 [mitochondrion] + S(8)-aminomethyldihydrolipoamide [mitochondrion]
   Genes: GCV3 [YAL044C] and GCV1 [YDR019C] and LPD1 [YFL018C] and GCV2 [YMR189W]

48. glycine-cleavage system (lipoamide) (No1) (r_0509No1)
   S(8)-aminomethyldihydrolipoamide [mitochondrion] + THF [mitochondrion] + 1.6898e-07 prot_P09624 [cytoplasm] + 1.6898e-07 prot_P39726 [cytoplasm] + 1.6898e-07 prot_P48015 [cytoplasm] + 1.6898e-07 prot_P49095 [cytoplasm] → 5,10-methylenetetrahydrofolate [mitochondrion] + ammonium [mitochondrion] + dihydrolipoamide [mitochondrion]
   Genes: GCV3 [YAL044C] and GCV1 [YDR019C] and LPD1 [YFL018C] and GCV2 [YMR189W]

49. glycine-cleavage complex (lipoamide) (arm) (arm_r_0505)
   dihydrolipoamide + NAD → pmet_r_0505  (mitochondrion)
   Genes: (GCV3 [YAL044C] and GCV1 [YDR019C] and LPD1 [YFL018C] and GCV2 [YMR189W]) or (KGD2 [YDR148C] and LPD1 [YFL018C] and KGD1 [YIL125W])

50. glycine-cleavage complex (lipoamide) (No1) (r_0505No1)
   3.0899e-07 prot_P09624 [cytoplasm] + 3.0899e-07 prot_P39726 [cytoplasm] + 3.0899e-07 prot_P48015 [cytoplasm] + 3.0899e-07 prot_P49095 [cytoplasm] + pmet_r_0505 [mitochondrion] → H+ [mitochondrion] + lipoamide [mitochondrion] + NADH [mitochondrion]
   Genes: GCV3 [YAL044C] and GCV1 [YDR019C] and LPD1 [YFL018C] and GCV2 [YMR189W]

51. oxoglutarate dehydrogenase (lipoamide) (No1) (r_0832No1)
   2-oxoglutarate [mitochondrion] + H+ [mitochondrion] + lipoamide [mitochondrion] + 9.992e-06 prot_P09624 [cytoplasm] + 9.992e-06 prot_P19262 [cytoplasm] + 9.992e-06 prot_P20967 [cytoplasm] → CO2 [mitochondrion] + S(8)-succinyldihydrolipoamide [mitochondrion]
   Genes: KGD2 [YDR148C] and LPD1 [YFL018C] and KGD1 [YIL125W]

52. oxoglutarate dehydrogenase (dihydrolipoamide S-succinyltransferase) (No1) (r_0831No1)
   CoA [mitochondrion] + S(8)-succinyldihydrolipoamide [mitochondrion] + 9.992e-06 prot_P09624 [cytoplasm] + 9.992e-06 prot_P19262 [cytoplasm] + 9.992e-06 prot_P20967 [cytoplasm] → dihydrolipoamide [mitochondrion] + succinyl-CoA [mitochondrion]
   Genes: KGD2 [YDR148C] and LPD1 [YFL018C] and KGD1 [YIL125W]

53. glycine-cleavage complex (lipoamide) (No2) (r_0505No2)
   9.992e-06 prot_P09624 [cytoplasm] + pmet_r_0505 [mitochondrion] + 9.992e-06 prot_P19262 [cytoplasm] + 9.992e-06 prot_P20967 [cytoplasm] → H+ [mitochondrion] + lipoamide [mitochondrion] + NADH [mitochondrion]
   Genes: KGD2 [YDR148C] and LPD1 [YFL018C] and KGD1 [YIL125W]

54. glycine-cleavage complex (lipoylprotein) (No1) (r_0506No1)
   L-glycine [mitochondrion] + lipoylprotein [mitochondrion] + 1.6898e-07 prot_P09624 [cytoplasm] + 1.6898e-07 prot_P39726 [cytoplasm] + 1.6898e-07 prot_P48015 [cytoplasm] + 1.6898e-07 prot_P49095 [cytoplasm] → CO2 [mitochondrion] + S(8)-aminomethyldihydrolipoylprotein [mitochondrion]
   Genes: GCV3 [YAL044C] and GCV1 [YDR019C] and LPD1 [YFL018C] and GCV2 [YMR189W]

55. glycine-cleavage complex (lipoylprotein) (No1) (r_0507No1)
   H+ [mitochondrion] + S(8)-aminomethyldihydrolipoylprotein [mitochondrion] + THF [mitochondrion] + 1.6898e-07 prot_P09624 [cytoplasm] + 1.6898e-07 prot_P39726 [cytoplasm] + 1.6898e-07 prot_P48015 [cytoplasm] + 1.6898e-07 prot_P49095 [cytoplasm] → 5,10-methylenetetrahydrofolate [mitochondrion] + ammonium [mitochondrion] + dihydrolipoylprotein [mitochondrion]
   Genes: GCV3 [YAL044C] and GCV1 [YDR019C] and LPD1 [YFL018C] and GCV2 [YMR189W]

56. glycine-cleavage complex (lipoylprotein) (No1) (r_0508No1)
   dihydrolipoylprotein [mitochondrion] + NAD [mitochondrion] + 1.6898e-07 prot_P09624 [cytoplasm] + 1.6898e-07 prot_P39726 [cytoplasm] + 1.6898e-07 prot_P48015 [cytoplasm] + 1.6898e-07 prot_P49095 [cytoplasm] → H+ [mitochondrion] + lipoylprotein [mitochondrion] + NADH [mitochondrion]
   Genes: GCV3 [YAL044C] and GCV1 [YDR019C] and LPD1 [YFL018C] and GCV2 [YMR189W]

57. phosphoglycerate dehydrogenase (arm) (arm_r_0891)
   3-phosphonato-D-glycerate(3-) + NAD → pmet_r_0891  (cytoplasm)
   Genes: SER3 [YER081W] or SER33 [YIL074C]

58. phosphoglycerate dehydrogenase (No1) (r_0891No1)
   pmet_r_0891 + 8.9318e-07 prot_P40054 → 3-phospho-hydroxypyruvate + H+ + NADH  (cytoplasm)
   Genes: SER3 [YER081W]

59. phosphoserine transaminase (No1) (r_0918No1)
   3-phospho-hydroxypyruvate + L-glutamate + 0.00011156 prot_P33330 → 2-oxoglutarate + 3-phospho-serine  (cytoplasm)
   Genes: SER1 [YOR184W]

60. phosphoserine phosphatase (L-serine) (No1) (r_0917No1)
   3-phospho-serine + H2O + 3.4549e-07 prot_P42941 → L-serine + phosphate  (cytoplasm)
   Genes: SER2 [YGR208W]

61. phosphoglycerate dehydrogenase (No2) (r_0891No2)
   pmet_r_0891 + 8.9318e-07 prot_P40510 → 3-phospho-hydroxypyruvate + H+ + NADH  (cytoplasm)
   Genes: SER33 [YIL074C]

62. phosphoglycerate mutase (arm) (arm_r_0893)
   3-phosphonato-D-glycerate(3-) → pmet_r_0893  (cytoplasm)
   Genes: YOR283W or GPM1 [YKL152C]

63. phosphoglycerate mutase (No1) (r_0893No1)
   pmet_r_0893 + 3.3347e-07 prot_Q12040 → 2-phospho-D-glyceric acid  (cytoplasm)
   Genes: YOR283W

64. phosphoglycerate mutase (reversible) (arm) (arm_r_0893_REV)
   2-phospho-D-glyceric acid → pmet_r_0893_REV  (cytoplasm)
   Genes: YOR283W or GPM1 [YKL152C]

65. phosphoglycerate mutase (reversible) (No1) (r_0893_REVNo1)
   3.3347e-07 prot_Q12040 + pmet_r_0893_REV → 3-phosphonato-D-glycerate(3-)  (cytoplasm)
   Genes: YOR283W

66. phosphoglycerate mutase (reversible) (No2) (r_0893_REVNo2)
   4.8225e-07 prot_P00950 + pmet_r_0893_REV → 3-phosphonato-D-glycerate(3-)  (cytoplasm)
   Genes: GPM1 [YKL152C]

67. phosphoglycerate mutase (No2) (r_0893No2)
   4.8225e-07 prot_P00950 + pmet_r_0893 → 2-phospho-D-glyceric acid  (cytoplasm)
   Genes: GPM1 [YKL152C]